A KEGG organism pathway
Organism: Novosphingobium resinovorum (Prokaryotes > Bacteria > Alphaproteobacteria > Novosphingobium)
Genes are placed on KEGG's reference pathway by orthology. The organism may not use every step.

Reaction sequence 1 (genes listed for only part of it)
Step 1: GTP => 2,5-Diamino-6-(5-phospho-D-ribosylamino)pyrimidin-4(3H)-one. GTP + 4 H2O <=> Formate + 2,5-Diamino-6-(5-phospho-D-ribosylamino)pyrimidin-4(3H)-one + 2 Orthophosphate (R00425, EC 3.5.4.25). Catalysed by GTP cyclohydrolase II: BES08_10205; 3,4-dihydroxy 2-butanone 4-phosphate synthase / GTP cyclohydrolase II: BES08_03585, BES08_04075.
Step 2: 2,5-Diamino-6-(5-phospho-D-ribosylamino)pyrimidin-4(3H)-one => 5-Amino-6-(5'-phosphoribosylamino)uracil. 2,5-Diamino-6-(5-phospho-D-ribosylamino)pyrimidin-4(3H)-one + H2O <=> 5-Amino-6-(5'-phosphoribosylamino)uracil + Ammonia (R03459, EC 3.5.4.26). Catalysed by diaminohydroxyphosphoribosylaminopyrimidine deaminase / 5-amino-6-(5-phosphoribosylamino)uracil reductase: BES08_20825.
Step 3: 5-Amino-6-(5'-phosphoribosylamino)uracil => 5-Amino-6-(5'-phospho-D-ribitylamino)uracil. 5-Amino-6-(5'-phospho-D-ribitylamino)uracil + NADP+ <=> 5-Amino-6-(5'-phosphoribosylamino)uracil + NADPH + H+ (R03458, EC 1.1.1.193). Catalysed by diaminohydroxyphosphoribosylaminopyrimidine deaminase / 5-amino-6-(5-phosphoribosylamino)uracil reductase: BES08_20825.
Step 4: 5-Amino-6-(5'-phospho-D-ribitylamino)uracil => 5-Amino-6-(1-D-ribitylamino)uracil. Reaction R07280. No gene is listed for this step.
Step 5: New starting compound: D-Ribulose 5-phosphate => L-3,4-Dihydroxybutan-2-one 4-phosphate. D-Ribulose 5-phosphate <=> L-3,4-Dihydroxybutan-2-one 4-phosphate + Formate (R07281, EC 4.1.99.12). Catalysed by 3,4-dihydroxy 2-butanone 4-phosphate synthase / GTP cyclohydrolase II: BES08_03585, BES08_04075.
Step 6: 5-Amino-6-(1-D-ribitylamino)uracil + L-3,4-Dihydroxybutan-2-one 4-phosphate => 6,7-Dimethyl-8-(D-ribityl)lumazine. 5-Amino-6-(1-D-ribitylamino)uracil + L-3,4-Dihydroxybutan-2-one 4-phosphate <=> 6,7-Dimethyl-8-(D-ribityl)lumazine + 2 H2O + Orthophosphate (R04457, EC 2.5.1.78). Catalysed by 6,7-dimethyl-8-ribityllumazine synthase: BES08_03580.
Step 7: 6,7-Dimethyl-8-(D-ribityl)lumazine => Riboflavin. 2 6,7-Dimethyl-8-(D-ribityl)lumazine <=> Riboflavin + 5-Amino-6-(1-D-ribitylamino)uracil (R00066, EC 2.5.1.9). Catalysed by riboflavin synthase: BES08_20830.
Step 8: Riboflavin => FMN. ATP + Riboflavin <=> ADP + FMN (R00549, EC 2.7.1.26). Catalysed by riboflavin kinase / FMN adenylyltransferase: BES08_13435.
Step 9: FMN => FAD. ATP + FMN <=> Diphosphate + FAD (R00161, EC 2.7.7.2). Catalysed by riboflavin kinase / FMN adenylyltransferase: BES08_13435.

Further reactions
FMN => Riboflavin. FMN + H2O <=> Riboflavin + Orthophosphate (R00548, EC 3.1.3.2). Catalysed by 4-phytase / acid phosphatase: BES08_24235, BES08_21135; acid phosphatase (class A): BES08_22930, BES08_18805, BES08_28270.
Reduced FMN => Dimethylbenzimidazole. Reduced FMN + Oxygen <=> Dimethylbenzimidazole + D-Erythrose 4-phosphate + H2O (R09083, EC 1.13.11.79). Catalysed by 5,6-dimethylbenzimidazole synthase: BES08_06830.
Dimethylallyl diphosphate => Dimethylallyl phosphate. Dimethylallyl diphosphate + H2O <=> Dimethylallyl phosphate + Orthophosphate (R12896, EC 3.6.1.-). Catalysed by ADP-ribose diphosphatase: BES08_01535.

Name of this pathway: Riboflavin metabolism - Novosphingobium resinovorum
KEGG pathway nre00740
Class: Metabolism > Metabolism of cofactors and vitamins
